Xylan Metabolism in Verrucosispora maris AB 18 032
Subsystem of EMBL GEMs Verrucosispora maris AB 18 032, a genome-scale metabolic model of Verrucosispora maris AB 18 032. It holds 6 reactions and 4 genes.
The model file names no subsystems; reactions are grouped by the subsystem or pathway that their identifiers have in BiGG, VMH, KEGG or MetaCyc, so a group may be only a fragment of its pathway.

reaction | equation | compartment | EC | gene rule | PMID
Alpha-glucuronidase, de-branching xylan | H2O + Xylan (4 backbone units, 1 glcur side chain) <-> D-Glucuronate + Xylotetraose | cytosol | - | WP_013734594.1 | -
Exo-xylosidase | 3 H2O + Xylotetraose <-> 4 D-Xylose | cytosol | - | WP_043721290.1 | -
Exo-xylosidase | 2 H2O + Xylotriose <-> 3 D-Xylose | cytosol | - | WP_043721290.1 | -
Exo-xylosidase | H2O + Xylobiose <-> 2 D-Xylose | cytosol | - | WP_043721290.1 | -
Xylanase (endo-acting) (extracellular) | H2O + Xylan (12 backbone units, 3 glcur side chain) -> Xylan (4 backbone units, 1 glcur side chain) + Xylan (8 backbone units, 2 glcur side chain) | extracellular space | - | WP_013731931.1 or WP_081476110.1 | -
Xylanase (endo-acting) (extracellular) | H2O + Xylan (8 backbone units, 2 glcur side chain) -> 2 Xylan (4 backbone units, 1 glcur side chain) | extracellular space | - | WP_013731931.1 or WP_081476110.1 | -